# Glycosphingolipid biosynthesis - globo and isoglobo series - Tenebrio molitor (yellow mealworm)
KEGG pathway tmol00603
Organism: Tenebrio molitor (yellow mealworm) (Eukaryotes > Animals > Insects > Coleoptera)
Projected from a reference pathway through KEGG orthologs, so not all of it need apply to this organism.
Only part of this genome's gene assignments is listed here.
Class: Metabolism > Glycan biosynthesis and metabolism

Reactions
- Lactosylceramide => Globotriaosylceramide. UDP-D-galactose + Lactosylceramide <=> UDP + Globotriaosylceramide (R05960, EC 2.4.1.228). Catalysed by lactosylceramide 4-alpha-galactosyltransferase: 138137758.
- Globoside => Globotriaosylceramide. H2O + Globoside <=> N-Acetyl-D-galactosamine + Globotriaosylceramide (R05963, EC 3.2.1.52). Catalysed by hexosaminidase: Hexo2 (138122181), 138123154, 138123155, 138123156, 138123157, 138123159, 138123160, 138123161, 138123162, Hexo1 (138124101), 138124962.
- Galactosylgloboside => Globo-H. GDP-L-fucose + Galactosylgloboside <=> GDP + Globo-H (R05968, EC 2.4.1.69). Catalysed by galactoside 2-L-fucosyltransferase 1/2: 138135141.
- Forssman antigen => Globoside. H2O + Forssman antigen <=> N-Acetyl-D-galactosamine + Globoside (R05966, EC 3.2.1.49). Catalysed by alpha-N-acetylgalactosaminidase: 138133381.
- Globoside => IV4-alpha-Gal-Gb4Cer. UDP-D-galactose + Globoside <=> UDP + IV4-alpha-Gal-Gb4Cer (R11376, EC 2.4.1.228). Catalysed by lactosylceramide 4-alpha-galactosyltransferase: 138137758.
- NORint => NOR2 antigen. UDP-D-galactose + NORint <=> UDP + NOR2 antigen (R11377, EC 2.4.1.228). Catalysed by lactosylceramide 4-alpha-galactosyltransferase: 138137758.
